Ligand: Pag.B01G001366.2.v3.1
Organism: Populus alba x Populus glandulosa

Receptors in cell-cell communication lists:
- Pag.A04G001556.1.v3.1: listed by PlantPhoneDB; from orthologs